Type II secretion/Type IV pili in Bacterioplanoides SCSIO 12839

Genome GCF_024397975.1 (Gammaproteobacteria); 21 of 27 orthologous groups present.

- FimT, Type IV pilus assembly protein FimT or FimU (COG4970): KFF03_RS14640 (WP_255857659.1, 183 aa), KFF03_RS14665 (WP_304941506.1, 167 aa)
- GspC, Type II secretion system/type IV pili GspC/PulC/PilP protein, contains PDZ domain (COG3031): KFF03_RS04310 (WP_255859119.1, 296 aa)
- GspD, Type II/type III secretion systems/type IV pilus secretin GspD/PulD/PilQ/YscC/InvG/EscC/HrcC,GspD/ SctC family (COG1450): KFF03_RS04315 (WP_255859120.1, 628 aa), KFF03_RS13735 (WP_255857495.1, 545 aa)
- GspE, Type II secretion system/type IV pilus assembly ATPase GspE/PulE/PilB (COG2804): KFF03_RS00385 (WP_255860796.1, 587 aa), KFF03_RS09060 (WP_304941495.1, 524 aa), KFF03_RS12645 (WP_255857284.1, 236 aa), KFF03_RS13720 (WP_255857492.1, 568 aa), KFF03_RS14485 (WP_255857628.1, 565 aa)
- GspF, Type II secretion system/type IV pilus membrane platform protein GspF/PulF/PilC (COG1459): KFF03_RS09055 (WP_255856579.1, 409 aa), KFF03_RS13715 (WP_255857491.1, 404 aa), KFF03_RS14490 (WP_255857629.1, 408 aa)
- GspL, Type II secretion system/type IV pilus alignment protein GspL/PulL/PilM (COG4972): KFF03_RS13755 (WP_255857499.1, 336 aa), KFF03_RS15315 (WP_255860940.1, 353 aa)
- GspM, Type II secretion system/type IV pilus alignment protein GspM/PulM/PilN (COG3166): KFF03_RS15310 (WP_255857786.1, 184 aa)
- GspN, Type II secretion system protein GspN/PulN (COG6001): KFF03_RS04305 (WP_255859118.1, 253 aa)
- GspO, Type II secretion system/type IV prepilin peptidase GspO/PulO/PilD (COG1989): KFF03_RS14495 (WP_255857630.1, 298 aa)
- GspO, Type II secretion system/type IV prepilin peptidase GspO/PulO/PilD (COG2165): KFF03_RS06835 (WP_255860091.1, 182 aa), KFF03_RS09040 (WP_255856576.1, 129 aa), KFF03_RS09045 (WP_255856577.1, 191 aa), KFF03_RS09050 (WP_255856578.1, 140 aa), KFF03_RS13690 (WP_255857487.1, 270 aa), KFF03_RS13695 (WP_255857488.1, 174 aa), KFF03_RS13700 (WP_255857489.1, 159 aa), KFF03_RS17695 (WP_304941501.1, 162 aa), KFF03_RS17700 (WP_304941504.1, 191 aa), KFF03_RS17710 (WP_304941514.1, 168 aa)
- ComE, Type II secretion system/DNA uptake membrane channel ComE/HofQ (COG4796): KFF03_RS15295 (WP_255857783.1, 701 aa)
- PulJ, Type II secretion system protein PulJ/XcpW (COG4795): KFF03_RS09035 (WP_255856575.1, 244 aa)
- PilO, Type II secretion system/type IV pilus alignment protein PilO (COG3167): KFF03_RS15305 (WP_255857785.1, 215 aa)
- FimV, Type IV pilus assembly protein FimV (COG3170): KFF03_RS07930 (WP_255860520.1, 1151 aa)
- PilE, Type IV pilus minor pilin/pseudopilin PilE (COG4968): KFF03_RS10775 (WP_255856906.1, 159 aa), KFF03_RS14480 (WP_304941505.1, 152 aa), KFF03_RS14680 (WP_255857665.1, 135 aa)
- PilF, Type IV pilus assembly pilotin PilF, contains TPR repeats (COG3063): KFF03_RS10355 (WP_255856816.1, 742 aa), KFF03_RS12855 (WP_255857325.1, 267 aa)
- PilJ, PilJ domain of type IV pilus chemoreceptor PilJ (COG6004): KFF03_RS08975 (WP_255860773.1, 282 aa), KFF03_RS16060 (WP_255857936.1, 684 aa)
- PilT, Type IV pilus retraction ATPase PilT/PilU (COG2805): KFF03_RS01365 (WP_255858484.1, 344 aa)
- PilV, Type IV pilus minor pilin/pseudopilin PilV (COG4967): KFF03_RS14670 (WP_255857663.1, 192 aa)
- PilW, Type IV pilus minor pilin/pseudopilin PilW (COG4966): KFF03_RS14675 (WP_255857664.1, 284 aa)
- PilY1, Type IV pilus tip-associated adhesin PilY1 (COG3419): KFF03_RS14655 (WP_255857662.1, 1155 aa)
Not found in this genome: EpsS (COG6003), GspS (COG6002), PilA (COG4969), PilX (COG4726), PilX2 (COG6006), PilY2 (COG6005)
